Organism: Hirsutella minnesotensis 3608. Proteins placed by automatic annotation (unreviewed entries).

Sub-pathway: L-homocysteine from S-adenosyl-L-homocysteine
Step 1 of 1: adenosylhomocysteinase (EC 3.13.2.1). Genes: HIM_07610 (A0A0F7ZTF8)
  S-adenosyl-L-homocysteine + H2O = L-homocysteine + adenosine [RHEA:21708]

Pathway: L-homocysteine biosynthesis (amino-acid biosynthesis) in Hirsutella minnesotensis 3608.
